Alanine, aspartate and glutamate metabolism - Halobaculum magnesiiphilum
KEGG pathway hmp00250
Organism: Halobaculum magnesiiphilum (Prokaryotes > Archaea > Methanobacteriota > Halobaculum)
The steps and any description are KEGG's general ones. This genome's genes are matched to them by orthology.
Class: Metabolism > Amino acid metabolism

## GABA (gamma-Aminobutyrate) shunt (module M00027, partly present)
Step 1: L-Glutamate => 4-Aminobutanoate. Reaction R00261. No gene is listed for this step.
Step 2: 4-Aminobutanoate <=> Succinate semialdehyde. 4-Aminobutanoate + 2-Oxoglutarate <=> Succinate semialdehyde + L-Glutamate (R01648, EC 2.6.1.19). Catalysed by 4-aminobutyrate aminotransferase: K6T50_06295.
Step 3: Succinate semialdehyde => Succinate. Succinate semialdehyde + NAD+ + H2O <=> Succinate + NADH + H+ (R00713, EC 1.2.1.16). Catalysed by succinate-semialdehyde dehydrogenase / glutarate-semialdehyde dehydrogenase: K6T50_04045. Alternatively: Succinate semialdehyde + NADP+ + H2O <=> Succinate + NADPH + H+ (R00714, EC 1.2.1.16, 1.2.1.79). Catalysed by succinate-semialdehyde dehydrogenase / glutarate-semialdehyde dehydrogenase: K6T50_04045.

## Further reactions
  L-Glutamate <=> Ammonia + 2-Oxoglutarate. L-Glutamate + NAD+ + H2O <=> 2-Oxoglutarate + Ammonia + NADH + H+ (R00243, EC 1.4.1.3). Catalysed by glutamate dehydrogenase (NAD(P)+): K6T50_02855, K6T50_02860, K6T50_16075.
  L-Glutamate <=> Ammonia + 2-Oxoglutarate. L-Glutamate + NADP+ + H2O <=> 2-Oxoglutarate + Ammonia + NADPH + H+ (R00248, EC 1.4.1.3). Catalysed by glutamate dehydrogenase (NAD(P)+): K6T50_02855, K6T50_02860, K6T50_16075.
  L-Glutamate => L-Glutamine. ATP + L-Glutamate + Ammonia <=> ADP + Orthophosphate + L-Glutamine (R00253, EC 6.3.1.2). Catalysed by glutamine synthetase: glnA (K6T50_09855).
  L-Glutamine => Ammonia + L-Glutamate. L-Glutamine + H2O <=> L-Glutamate + Ammonia (R00256, EC 3.5.1.2, 6.3.5.5). Catalysed by carbamoyl-phosphate synthase large subunit: carB (K6T50_14005); carbamoyl-phosphate synthase small subunit: carA (K6T50_07065); phosphoribosylformylglycinamidine synthase subunit PurQ / glutaminase: purQ (K6T50_07185).
  L-Glutamine => Carbamoyl phosphate. 2 ATP + L-Glutamine + HCO3- + H2O <=> 2 ADP + Orthophosphate + L-Glutamate + Carbamoyl phosphate (R00575, EC 6.3.5.5). Catalysed by carbamoyl-phosphate synthase large subunit: carB; carbamoyl-phosphate synthase small subunit: carA.
  L-Glutamine => D-Glucosamine 6-phosphate. L-Glutamine + D-Fructose 6-phosphate <=> L-Glutamate + D-Glucosamine 6-phosphate (R00768, EC 2.6.1.16). Catalysed by glutamine---fructose-6-phosphate transaminase (isomerizing): glmS (K6T50_17200).
  L-Glutamine => 5-Phosphoribosylamine. 5-Phosphoribosylamine + Diphosphate + L-Glutamate <=> L-Glutamine + 5-Phospho-alpha-D-ribose 1-diphosphate + H2O (R01072, EC 2.4.2.14). Catalysed by amidophosphoribosyltransferase: purF (K6T50_01980).
  Pyruvate => L-Alanine. L-Alanine + NAD+ + H2O <=> Pyruvate + Ammonia + NADH + H+ (R00396, EC 1.4.1.1). Catalysed by alanine dehydrogenase: K6T50_12025.
  L-Alanine => Pyruvate. L-Alanine + Glyoxylate <=> Pyruvate + Glycine (R00369, EC 2.6.1.44). Catalysed by alanine-glyoxylate transaminase / serine-glyoxylate transaminase / serine-pyruvate transaminase: K6T50_04275.
  L-Aspartate <=> Oxaloacetate. L-Aspartate + 2-Oxoglutarate <=> Oxaloacetate + L-Glutamate (R00355, EC 2.6.1.1). Catalysed by aspartate aminotransferase: K6T50_04520, K6T50_06155, K6T50_11130.
  L-Asparagine => L-Aspartate. L-Asparagine + H2O <=> L-Aspartate + Ammonia (R00485, EC 3.5.1.1). Catalysed by L-asparaginase / beta-aspartyl-peptidase: K6T50_13950.
  L-Aspartate <=> L-Asparagine. ATP + L-Aspartate + L-Glutamine + H2O <=> AMP + Diphosphate + L-Asparagine + L-Glutamate (R00578, EC 6.3.5.4). Catalysed by asparagine synthase (glutamine-hydrolysing): K6T50_01085, K6T50_03550.
  L-Aspartate => N6-(1,2-Dicarboxyethyl)-AMP. GTP + IMP + L-Aspartate <=> GDP + Orthophosphate + N6-(1,2-Dicarboxyethyl)-AMP (R01135, EC 6.3.4.4). Catalysed by adenylosuccinate synthase: K6T50_05955.
  N6-(1,2-Dicarboxyethyl)-AMP => Fumarate. N6-(1,2-Dicarboxyethyl)-AMP <=> Fumarate + AMP (R01083, EC 4.3.2.2). Catalysed by adenylosuccinate lyase: purB (K6T50_00345).
  L-Aspartate => N-Carbamoyl-L-aspartate. Carbamoyl phosphate + L-Aspartate <=> Orthophosphate + N-Carbamoyl-L-aspartate (R01397, EC 2.1.3.2). Catalysed by aspartate carbamoyltransferase catalytic subunit: pyrB (K6T50_04795); aspartate carbamoyltransferase regulatory subunit: pyrI (K6T50_04790).
  L-Aspartate => N-(L-Arginino)succinate. ATP + L-Citrulline + L-Aspartate <=> AMP + Diphosphate + N-(L-Arginino)succinate (R01954, EC 6.3.4.5). Catalysed by argininosuccinate synthase: K6T50_10130.
  N-(L-Arginino)succinate => Fumarate. N-(L-Arginino)succinate <=> Fumarate + L-Arginine (R01086, EC 4.3.2.1). Catalysed by argininosuccinate lyase: argH (K6T50_10125).
